Organism: Micromonospora pisi. Proteins placed by automatic annotation (unreviewed entries).

Sub-pathway: acetyl-CoA from acetate
Step 1 of 2: acetate kinase (EC 2.7.2.1). Genes: ackA (BDK92_2525, A0A495JH44)
  acetate + ATP = acetyl phosphate + ADP [RHEA:11352]
Step 2 of 2: phosphate acetyltransferase (EC 2.3.1.8). Genes: BDK92_2524 (A0A495JGT7)
  acetyl-CoA + phosphate = acetyl phosphate + CoA [RHEA:19521]

Pathway: acetyl-CoA biosynthesis (metabolic intermediate biosynthesis) in Micromonospora pisi.
